(R)-pantothenate biosynthesis in Ureibacillus xyleni

Class: Cofactor biosynthesis. Proteins placed by automatic annotation (unreviewed entries).

Sub-pathway: (R)-pantoate from 3-methyl-2-oxobutanoate
Step 1 of 2: 3-methyl-2-oxobutanoate hydroxymethyltransferase (EC 2.1.2.11). Genes: panB (SAMN05880501_11180, A0A285TDB3)
  (6R)-5,10-methylene-5,6,7,8-tetrahydrofolate + 3-methyl-2-oxobutanoate + H2O = 2-dehydropantoate + (6S)-5,6,7,8-tetrahydrofolate [RHEA:11824]
Step 2 of 2: 2-dehydropantoate 2-reductase (EC 1.1.1.169). Genes: SAMN05880501_101485 (A0A285RE27), SAMN05880501_103152 (A0A285S6S6)
  (R)-pantoate + NADP(+) = 2-dehydropantoate + NADPH + H(+) [RHEA:16233]

Sub-pathway: beta-alanine from L-aspartate
Step 1 of 1: aspartate 1-decarboxylase (EC 4.1.1.11). Genes: panD (SAMN05880501_11178, A0A285TGW8)
  L-aspartate + H(+) = beta-alanine + CO2 [RHEA:19497]

Sub-pathway: (R)-pantothenate from (R)-pantoate and beta-alanine
Step 1 of 1: pantoate--beta-alanine ligase (AMP-forming) (EC 6.3.2.1). Genes: panC (SAMN05880501_11179, A0A285THJ1)
  (R)-pantoate + beta-alanine + ATP = (R)-pantothenate + AMP + diphosphate + H(+) [RHEA:10912]
